O-Antigen nucleotide sugar biosynthesis - Acinetobacter schindleri
KEGG pathway asj00541
Organism: Acinetobacter schindleri (Prokaryotes > Bacteria > other Gammaproteobacteria > Acinetobacter)
Projected from a reference pathway through KEGG orthologs, so not all of it need apply to this organism.
Class: Metabolism > Glycan biosynthesis and metabolism

The O-antigen is a repetitive glycan polymer with a repeat unit of two to six sugar residues, and comprises the outermost and immunogenic domain of the lipopolysaccharide (map00540). Most of the sugar residues are derived from nucleotide sugars and the genes for their biosynthesis seem to be well conserved among Gram-negative bacterial species. They include UDP-sugars synthesized from Glc-1P via UDP-Glc or from GlcNAc-1P via UDP-GlcNAc, GDP-sugars synthesized from Fru-6P via GDP-Man, and dTDP-sugars and CDP-sugars synthesized from Glc-1P via dTDP-Glc and CDP-Glc, respectively. CMP-sugars are also synthesized from UDP-GlcNAc. The O-antigen nucleotide sugar biosynthesis genes often form gene clusters with glycosyltransferase genes and other processing genes such as for translocation and polymerization.

[dTDP-L-Rha biosynthesis, Glc-1P => dTDP-L-Rha (module M00793, complete in this genome)]
1) D-Glucose 1-phosphate => dTDP-glucose. dTTP + D-Glucose 1-phosphate <=> Diphosphate + dTDP-glucose (R02328, EC 2.7.7.24). Catalysed by glucose-1-phosphate thymidylyltransferase: rmlA (AsACE_CH02802).
2) dTDP-glucose => dTDP-4-oxo-6-deoxy-D-glucose. dTDP-glucose <=> dTDP-4-oxo-6-deoxy-D-glucose + H2O (R06513, EC 4.2.1.46). Catalysed by dTDP-glucose 4,6-dehydratase: rfbB (AsACE_CH02804).
3) dTDP-4-oxo-6-deoxy-D-glucose <=> dTDP-4-dehydro-beta-L-rhamnose (R06514, EC 5.1.3.13). Catalysed by dTDP-4-dehydrorhamnose 3,5-epimerase: rfbC (AsACE_CH02801).
4) dTDP-4-dehydro-beta-L-rhamnose => dTDP-L-rhamnose. dTDP-L-rhamnose + NADP+ <=> dTDP-4-dehydro-beta-L-rhamnose + NADPH + H+ (R02777, EC 1.1.1.133). Catalysed by dTDP-4-dehydrorhamnose reductase: rfbD (AsACE_CH02803).

[UDP-GalNAcA biosynthesis, UDP-GlcNAc => UDP-GalNAcA (module M01036, complete in this genome)]
1) UDP-N-acetyl-alpha-D-glucosamine => UDP-N-acetyl-2-amino-2-deoxy-D-glucuronate. UDP-N-acetyl-alpha-D-glucosamine + 2 NAD+ + H2O <=> UDP-N-acetyl-2-amino-2-deoxy-D-glucuronate + 2 NADH + 2 H+ (R00421, EC 1.1.1.136). Catalysed by UDP-N-acetyl-D-glucosamine/UDP-N-acetyl-D-galactosamine dehydrogenase: vipA (AsACE_CH02816).
2) UDP-N-acetyl-2-amino-2-deoxy-D-glucuronate <=> UDP-N-acetyl-D-galactosaminuronic acid (R08706, EC 5.1.3.45). Catalysed by UDP-N-acetylglucosamine/UDP-N-acetyl-alpha-D-glucosaminouronate 4-epimerase: vipB (AsACE_CH02815).
3) From the substrate of step 1: UDP-N-acetyl-alpha-D-glucosamine <=> UDP-N-acetyl-D-galactosamine (R00418, EC 5.1.3.7). Catalysed by UDP-N-acetylglucosamine/UDP-N-acetyl-alpha-D-glucosaminouronate 4-epimerase: vipB.
4) UDP-N-acetyl-D-galactosamine => UDP-N-acetyl-D-galactosaminuronic acid. UDP-N-acetyl-D-galactosamine + 2 NAD+ + H2O <=> UDP-N-acetyl-D-galactosaminuronic acid + 2 NADH + 2 H+ (R06894, EC 1.1.1.-). Catalysed by UDP-N-acetyl-D-glucosamine/UDP-N-acetyl-D-galactosamine dehydrogenase: vipA.

[Further reactions]
  UDP-glucose => UDP-glucuronate. UDP-glucose + H2O + 2 NAD+ <=> UDP-glucuronate + 2 NADH + 2 H+ (R00286, EC 1.1.1.22). Catalysed by UDPglucose 6-dehydrogenase: AsACE_CH00539, AsACE_CH02789.
  D-Mannose 1-phosphate <=> GDP-mannose. GTP + D-Mannose 1-phosphate <=> Diphosphate + GDP-mannose (R00885, EC 2.7.7.13). Catalysed by mannose-1-phosphate guanylyltransferase / mannose-6-phosphate isomerase: xanB (AsACE_CH02798).
  D-Glucose 1-phosphate <=> UDP-glucose. UTP + D-Glucose 1-phosphate <=> Diphosphate + UDP-glucose (R00289, EC 2.7.7.9). Catalysed by UTP--glucose-1-phosphate uridylyltransferase: galU (AsACE_CH02790).
  N-Acetyl-alpha-D-glucosamine 1-phosphate => UDP-N-acetyl-alpha-D-glucosamine. UTP + N-Acetyl-alpha-D-glucosamine 1-phosphate <=> Diphosphate + UDP-N-acetyl-alpha-D-glucosamine (R00416, EC 2.7.7.23). Catalysed by bifunctional UDP-N-acetylglucosamine pyrophosphorylase / glucosamine-1-phosphate N-acetyltransferase: glmU (AsACE_CH02784).

[Other genes on the map]
  AsACE_CH01315: UDP-glucose 4-epimerase protein [K01784; EC 5.1.3.2]
  exoB (AsACE_CH02787): UDP-glucose 4-epimerase [K01784; EC 5.1.3.2]
  AsACE_CH00538: NAD-dependent epimerase/dehydratase family protein [K08679; EC 5.1.3.6]
  manB (AsACE_CH02786): phosphomannomutase [K01840; EC 5.4.2.8]

[Compounds on the reference map, across all species]
UDP-glucose; UDP-N-acetyl-alpha-D-glucosamine; UDP-alpha-D-galactose; D-Fructose 6-phosphate; GDP-mannose; D-Glucose 1-phosphate; CMP-N-acetylneuraminate; UDP-glucuronate; UDP-N-acetyl-D-galactosamine; N-Acetylneuraminate; D-Mannose 6-phosphate; GDP-L-fucose; CDP-glucose; UDP-D-galacturonate; D-Mannose 1-phosphate; N-Acetyl-D-mannosamine; dTDP-4-dehydro-beta-L-rhamnose; dTDP-glucose; UDP-N-acetyl-D-mannosamine; CDP-4-dehydro-6-deoxy-D-glucose; GDP-4-dehydro-6-deoxy-D-mannose; CDP-abequose; UDP-L-iduronate; GDP-6-deoxy-D-talose; GDP-6-deoxy-D-mannose; dTDP-6-deoxy-beta-L-talose; dTDP-L-rhamnose; CDP-3,6-dideoxy-D-glucose; CDP-3,6-dideoxy-D-mannose; UDP-alpha-D-galactofuranose; dTDP-4-amino-4,6-dideoxy-D-glucose; CDP-4-dehydro-3,6-dideoxy-D-glucose; dTDP-4-amino-4,6-dideoxy-D-galactose; N-Acetyl-alpha-D-glucosamine 1-phosphate; UDP-N-acetyl-2-amino-2-deoxy-D-glucuronate; UDP-2-acetamido-4-dehydro-2,6-dideoxyglucose; UDP-2-acetamido-4-amino-2,4,6-trideoxy-alpha-D-glucose; dTDP-4-acetamido-4,6-dideoxy-D-glucose; UDP-N-acetyl-D-mannosaminouronate; dTDP-D-fucose; dTDP-4-oxo-6-deoxy-D-glucose; dTDP-3-oxo-6-deoxy-D-glucose; dTDP-3-amino-3,6-dideoxy-D-glucose; UDP-N-acetyl-D-galactosaminuronic acid; CDP-4-dehydro-3,6-dideoxy-D-glucose epimer; CDP-ascarylose; UDP-2,3-diacetamido-2,3-dideoxy-alpha-D-glucuronate; UDP-2,3-diacetamido-2,3-dideoxy-alpha-D-mannuronate; UDP-2-acetamido-2,6-dideoxy-beta-L-arabino-hexos-4-ulose; dTDP-3-amino-3,6-dideoxy-alpha-D-galactopyranose; dTDP-3-dehydro-6-deoxy-alpha-D-galactopyranose; UDP-4-amino-4,6-dideoxy-N-acetyl-beta-L-altrosamine; UDP-2,4-bis(acetamido)-2,4,6-trideoxy-beta-L-altropyranose; 2,4-Bis(acetamido)-2,4,6-trideoxy-beta-L-altropyranose; Pseudaminic acid; CMP-pseudaminic acid; dTDP-3-acetamido-3,6-dideoxy-alpha-D-galactopyranose; UDP-2-acetamido-3-amino-2,3-dideoxy-alpha-D-glucuronate; UDP-2-acetamido-2-deoxy-alpha-D-ribo-hex-3-uluronate; dTDP-4-acetamido-4,6-dideoxy-alpha-D-galactose; GDP-4-dehydro-3,6-dideoxy-alpha-D-mannose; GDP-beta-L-colitose; GDP-4-amino-4,6-dideoxy-alpha-D-mannose; GDP-4-acetamido-4,6-dideoxy-alpha-D-mannose; dTDP-alpha-D-fucofuranose; UDP-2-acetamido-2,6-dideoxy-beta-L-talose; UDP-2-acetamido-2,6-dideoxy-beta-L-lyxo-4-hexulose; UDP-N-acetyl-beta-L-fucosamine; UDP-2-acetamido-2-deoxy-alpha-D-galacturonamide; UDP-2,3-dideoxy-2-acetamido-3-acetamidino-alpha-D-mannuronic acid; UDP-2-acetamido-4-(D-alanylamino)-2,4,6-trideoxy-alpha-D-glucopyranose; UDP-2-acetamido-4-(D-alanylamino)-2,4,6-trideoxy-alpha-D-mannopyranose; 2-Acetamido-4-(D-alanylamino)-2,4,6-trideoxy-D-mannopyranose; 5-N-Acetyl-7-N-(D-alanyl)-legionaminic acid; CMP-5-N-acetyl-7-N-(D-alanyl)-legionaminic acid; UDP-2,4-diacetamido-2,4,6-trideoxy-beta-L-idose; UDP-2,4-diacetamido-2,4,6-trideoxy-beta-L-gulose; 2,4-Diacetamido-2,4,6-trideoxy-beta-L-gulose; 5,7-Diacetamido-3,5,7,9-tetradeoxy-L-glycero-D-galacto-non-2-ulosonic acid; CMP-5,7-diacetamido-3,5,7,9-tetradeoxy-L-glycero-D-galacto-non-2-ulosonic acid; dTDP-3-acetamido-3,6-dideoxy-alpha-D-glucose; UDP-2-acetamido-2,6-dideoxy-beta-L-mannose; UDP-2-acetamido-2,6-dideoxy-beta-L-glucose; UDP-2-acetamido-2,6-dideoxy-alpha-D-galactose; UDP-2-acetamido-2,6-dideoxy-alpha-D-glucose; UDP-2,6-dideoxy-2-acetamidino-beta-L-galactose; UDP-4-amino-4,6-dideoxy-N-acetyl-beta-L-idosamine; GDP-N-formyl-alpha-D-perosamine; UDP-2-acetamido-4-amino-2,4,6-trideoxy-D-galactose; UDP-2-acetamido-2-deoxy-L-altruronic acid

[Modules complete in this genome]
  CMP-KDO biosynthesis, ribulose-5P => CMP-KDO (M00063)
  dTDP-L-Rha biosynthesis, Glc-1P => dTDP-L-Rha (M00793)
  UDP-GalNAcA biosynthesis, UDP-GlcNAc => UDP-GalNAcA (M01036)

[Related pathways]
  Amino sugar and nucleotide sugar metabolism
